# Porphyrin metabolism - Aquimarina sp. BL5
KEGG pathway aqb00860
Organism: Aquimarina sp. BL5 (Prokaryotes > Bacteria > Bacteroidota > Aquimarina)
The steps and any description are KEGG's general ones. This genome's genes are matched to them by orthology.
Class: Metabolism > Metabolism of cofactors and vitamins

Porphyrins are a group of chemical compounds with the backbone ring structure consisting of four linked pyrrole units. Metal complexes of porphyrins, as well as those of corrinoids with the one-carbon shorter ring structure, play important biological roles. They include iron-containing heme, magnesium-containing chlorophyll, nickel-containing coenzyme F430 and cobalt-containing cobamide (such as vitamin B12 coenzyme) as shown in this map.

Heme biosynthesis, plants and bacteria, glutamate => heme (module M00121, complete in this genome):
(1) L-Glutamate => L-Glutamyl-tRNA(Glu). tRNA(Glu) + L-Glutamate + ATP <=> L-Glutamyl-tRNA(Glu) + Diphosphate + AMP (R05578, EC 6.1.1.17). Catalysed by glutamyl-tRNA synthetase: D1818_14570.
(2) L-Glutamyl-tRNA(Glu) => (S)-4-Amino-5-oxopentanoate. L-Glutamyl-tRNA(Glu) + NADPH + H+ <=> (S)-4-Amino-5-oxopentanoate + tRNA(Glu) + NADP+ (R04109, EC 1.2.1.70). Catalysed by glutamyl-tRNA reductase: hemA (D1818_13850).
(3) (S)-4-Amino-5-oxopentanoate => 5-Aminolevulinate. 5-Aminolevulinate <=> (S)-4-Amino-5-oxopentanoate (R02272, EC 5.4.3.8). Catalysed by glutamate-1-semialdehyde 2,1-aminomutase: hemL (D1818_18710).
(4) 5-Aminolevulinate => Porphobilinogen. 2 5-Aminolevulinate <=> Porphobilinogen + 2 H2O (R00036, EC 4.2.1.24). Catalysed by porphobilinogen synthase: D1818_13740.
(5) Porphobilinogen => Hydroxymethylbilane. 4 Porphobilinogen + H2O <=> Hydroxymethylbilane + 4 Ammonia (R00084, EC 2.5.1.61). Catalysed by hydroxymethylbilane synthase: D1818_13845.
(6) Hydroxymethylbilane => Uroporphyrinogen III. Hydroxymethylbilane <=> Uroporphyrinogen III + H2O (R03165, EC 4.2.1.75). Catalysed by uroporphyrinogen-III synthase: D1818_13840, D1818_16245.
(7) Uroporphyrinogen III => Coproporphyrinogen III. Uroporphyrinogen III <=> Coproporphyrinogen III + 4 CO2 (R03197, EC 4.1.1.37). Catalysed by uroporphyrinogen decarboxylase: hemE (D1818_13835).
(8) Coproporphyrinogen III => Protoporphyrinogen IX. Coproporphyrinogen III + Oxygen <=> Protoporphyrinogen IX + 2 CO2 + 2 H2O (R03220, EC 1.3.3.3). Catalysed by coproporphyrinogen III oxidase: D1818_13820. Alternatively: Coproporphyrinogen III + 2 S-Adenosyl-L-methionine <=> Protoporphyrinogen IX + 2 CO2 + 2 L-Methionine + 2 5'-Deoxyadenosine (R06895, EC 1.3.98.3). Catalysed by oxygen-independent coproporphyrinogen III oxidase: hemN (D1818_09635).
(9) Protoporphyrinogen IX => Protoporphyrin. Protoporphyrinogen IX + 3 Acceptor <=> Protoporphyrin + 3 Reduced acceptor (R12605, EC 1.3.99.-). Catalysed by protoporphyrinogen IX oxidase: D1818_13875.
(10) Protoporphyrin => Heme. Protoporphyrin + Fe2+ <=> Heme + 2 H+ (R00310, EC 4.98.1.1). Catalysed by protoporphyrin/coproporphyrin ferrochelatase: D1818_13860.

Cobalamin biosynthesis, cobyrinate a,c-diamide => cobalamin (module M00122, complete in this genome):
(1) Cob(II)yrinate a,c diamide => Adenosyl cobyrinate a,c diamide. 2 ATP + 2 Cob(II)yrinate a,c diamide + [Reduced NADPH---hemoprotein reductase] <=> 2 Triphosphate + 2 Adenosyl cobyrinate a,c diamide + [Oxidized NADPH---hemoprotein reductase] (R12184, EC 2.5.1.17). Catalysed by cob(I)alamin adenosyltransferase: D1818_17285, D1818_21605.
(2) Adenosyl cobyrinate a,c diamide => Adenosyl cobyrinate hexaamide. Adenosyl cobyrinate a,c diamide + 4 L-Glutamine + 4 ATP + 4 H2O <=> Adenosyl cobyrinate hexaamide + 4 L-Glutamate + 4 Orthophosphate + 4 ADP (R05225, EC 6.3.5.10). Catalysed by adenosylcobyric acid synthase: D1818_17200.
(3) Adenosyl cobyrinate hexaamide => Adenosyl cobinamide. ATP + Adenosyl cobyrinate hexaamide + (R)-1-Aminopropan-2-ol <=> ADP + Orthophosphate + Adenosyl cobinamide (R07302, EC 6.3.1.10). Catalysed by adenosylcobinamide-phosphate synthase: cobD (D1818_17210).
(4) Adenosyl cobinamide => Adenosyl cobinamide phosphate. Adenosyl cobinamide + ATP <=> Adenosyl cobinamide phosphate + ADP (R05221, EC 2.7.1.156). Catalysed by adenosylcobinamide kinase / adenosylcobinamide-phosphate guanylyltransferase: D1818_23500. Alternatively: Adenosyl cobinamide + GTP <=> Adenosyl cobinamide phosphate + GDP (R06558, EC 2.7.1.156). Catalysed by adenosylcobinamide kinase / adenosylcobinamide-phosphate guanylyltransferase: D1818_23500.
- Alternative to steps 3-4: Adenosyl cobyrinate hexaamide => Adenosyl cobinamide phosphate. Adenosyl cobyrinate hexaamide + D-1-Aminopropan-2-ol O-phosphate + ATP <=> Adenosyl cobinamide phosphate + ADP + Orthophosphate (R06529, EC 6.3.1.10). Catalysed by adenosylcobinamide-phosphate synthase: cobD.
(5) Adenosyl cobinamide phosphate => Adenosine-GDP-cobinamide. Adenosyl cobinamide phosphate + GTP <=> Adenosine-GDP-cobinamide + Diphosphate (R05222, EC 2.7.7.62). Catalysed by adenosylcobinamide kinase / adenosylcobinamide-phosphate guanylyltransferase: D1818_23500.
(6) New starting compound: Dimethylbenzimidazole => N1-(5-Phospho-alpha-D-ribosyl)-5,6-dimethylbenzimidazole. Nicotinate D-ribonucleotide + Dimethylbenzimidazole <=> Nicotinate + N1-(5-Phospho-alpha-D-ribosyl)-5,6-dimethylbenzimidazole + H+ (R04148, EC 2.4.2.21). Catalysed by nicotinate-nucleotide--dimethylbenzimidazole phosphoribosyltransferase: cobT (D1818_23495).
(7) N1-(5-Phospho-alpha-D-ribosyl)-5,6-dimethylbenzimidazole => alpha-Ribazole. N1-(5-Phospho-alpha-D-ribosyl)-5,6-dimethylbenzimidazole + H2O <=> alpha-Ribazole + Orthophosphate (R04594, EC 3.1.3.73). Catalysed by alpha-ribazole phosphatase: cobC (D1818_23480).
(8) Adenosine-GDP-cobinamide + alpha-Ribazole => Cobamide coenzyme. Cobamide coenzyme + GMP <=> Adenosine-GDP-cobinamide + alpha-Ribazole (R05223, EC 2.7.8.26). Catalysed by adenosylcobinamide-GDP ribazoletransferase: D1818_23485.

Cobalamin biosynthesis, anaerobic, uroporphyrinogen III => sirohydrochlorin => cobyrinate a,c-diamide (module M00924, partly present):
(1) Uroporphyrinogen III => Precorrin 2. 2 S-Adenosyl-L-methionine + Uroporphyrinogen III <=> 2 S-Adenosyl-L-homocysteine + Precorrin 2 (R03194, EC 2.1.1.107). Catalysed by uroporphyrin-III C-methyltransferase: cobA (D1818_10420).
(2) Precorrin 2 => Sirohydrochlorin. Precorrin 2 + NAD+ <=> Sirohydrochlorin + NADH + H+ (R03947, EC 1.3.1.76). Catalysed by precorrin-2 dehydrogenase: D1818_10415.
(3) Sirohydrochlorin => Cobalt-sirohydrochlorin. Sirohydrochlorin + Cobalt ion <=> Cobalt-sirohydrochlorin + 2 H+ (R05807, EC 4.99.1.3). Catalysed by sirohydrochlorin cobaltochelatase: D1818_17230.
(4) Cobalt-sirohydrochlorin => Cobalt-factor III. Cobalt-sirohydrochlorin + S-Adenosyl-L-methionine <=> Cobalt-factor III + S-Adenosyl-L-homocysteine (R05808, EC 2.1.1.151). Catalysed by precorrin-2/cobalt-factor-2 C20-methyltransferase: cobI (D1818_17235).
(5) Cobalt-factor III => Cobalt-precorrin 4. Reaction R11580. No gene is listed for this step.
(6) Cobalt-precorrin 4 => Cobalt-precorrin 5A. Reaction R05810. No gene is listed for this step.
(7) Cobalt-precorrin 5A => Cobalt-precorrin 5B. Reaction R07772. No gene is listed for this step.
(8) Cobalt-precorrin 5B => Cobalt-precorrin 6. Cobalt-precorrin 5B + S-Adenosyl-L-methionine <=> Cobalt-precorrin 6 + S-Adenosyl-L-homocysteine (R07773, EC 2.1.1.195). Catalysed by cobalt-precorrin-5B (C1)-methyltransferase: D1818_17265.
(9) Cobalt-precorrin 6 => Cobalt-dihydro-precorrin 6. Cobalt-precorrin 6 + NADH + H+ <=> Cobalt-dihydro-precorrin 6 + NAD+ (R05812, EC 1.3.1.106). Catalysed by precorrin-6A/cobalt-precorrin-6A reductase: cobK (D1818_17260).
(10) Cobalt-dihydro-precorrin 6 => Cobalt-precorrin 7. Cobalt-dihydro-precorrin 6 + S-Adenosyl-L-methionine <=> Cobalt-precorrin 7 + S-Adenosyl-L-homocysteine + CO2 (R07774, EC 2.1.1.196). Catalysed by precorrin-6B C5,15-methyltransferase / cobalt-precorrin-6B C5,C15-methyltransferase: cbiE (D1818_17250).
(11) Cobalt-precorrin 7 => Cobalt-precorrin 8. Cobalt-precorrin 7 + S-Adenosyl-L-methionine <=> Cobalt-precorrin 8 + S-Adenosyl-L-homocysteine (R07775, EC 2.1.1.289). Catalysed by precorrin-6B C5,15-methyltransferase / cobalt-precorrin-6B C5,C15-methyltransferase: cbiE.
(12) Cobalt-precorrin 8 => Cobyrinate. Reaction R05814. No gene is listed for this step.
(13) Cobyrinate => Cob(II)yrinate a,c diamide. Cobyrinate + 2 L-Glutamine + 2 ATP + 2 H2O <=> Cob(II)yrinate a,c diamide + 2 L-Glutamate + 2 ADP + 2 Orthophosphate (R05815, EC 6.3.5.11). Catalysed by cobyrinic acid a,c-diamide synthase: D1818_17280.

Further reactions:
- Precorrin 2 => Precorrin 3A. S-Adenosyl-L-methionine + Precorrin 2 <=> S-Adenosyl-L-homocysteine + Precorrin 3A + H+ (R03948, EC 2.1.1.130). Catalysed by precorrin-2/cobalt-factor-2 C20-methyltransferase: cobI.
- Precorrin 6X => Precorrin 6Y. Precorrin 6Y + NADP+ <=> Precorrin 6X + NADPH + H+ (R05150, EC 1.3.1.54). Catalysed by precorrin-6A/cobalt-precorrin-6A reductase: cobK.
- Precorrin 6Y => Precorrin 8X. 2 S-Adenosyl-L-methionine + Precorrin 6Y <=> 2 S-Adenosyl-L-homocysteine + Precorrin 8X + CO2 (R05149, EC 2.1.1.132). Catalysed by precorrin-6B C5,15-methyltransferase / cobalt-precorrin-6B C5,C15-methyltransferase: cbiE.
- Hydrogenobyrinate => Hydrogenobyrinate a,c diamide. Hydrogenobyrinate + 2 L-Glutamine + 2 ATP + 2 H2O <=> Hydrogenobyrinate a,c diamide + 2 Orthophosphate + 2 L-Glutamate + 2 ADP (R05224, EC 6.3.5.9). Catalysed by cobyrinic acid a,c-diamide synthase: D1818_17280.
- Hydrogenobyrinate a,c diamide => Cob(II)yrinate a,c diamide. Hydrogenobyrinate a,c diamide + Cobalt ion + ATP + H2O <=> Cob(II)yrinate a,c diamide + Orthophosphate + ADP + H+ (R05227, EC 6.6.1.2). Catalysed by cobaltochelatase CobN: cobN (D1818_17295).
- Coproporphyrin III => Fe-coproporphyrin III. Fe-coproporphyrin III + 2 H+ <=> Coproporphyrin III + Fe2+ (R11329, EC 4.99.1.9). Catalysed by protoporphyrin/coproporphyrin ferrochelatase: D1818_13860.
- Cob(I)yrinate a,c diamide => Adenosyl cobyrinate a,c diamide. Cob(I)yrinate a,c diamide + ATP <=> Adenosyl cobyrinate a,c diamide + Triphosphate (R05220, EC 2.5.1.17). Catalysed by cob(I)alamin adenosyltransferase: D1818_17285, D1818_21605.
- Uroporphyrinogen I => Coproporphyrinogen I. Uroporphyrinogen I <=> Coproporphyrinogen I + 4 CO2 (R04972, EC 4.1.1.37). Catalysed by uroporphyrinogen decarboxylase: hemE.
- Protoporphyrin => Magnesium protoporphyrin. ATP + Protoporphyrin + Magnesium cation + H2O <=> ADP + Orthophosphate + Magnesium protoporphyrin + 2 H+ (R03877, EC 6.6.1.1). Catalysed by magnesium chelatase subunit D: D1818_17275; magnesium chelatase subunit I: D1818_06900.
- Heme => Heme O. Heme + H2O + trans,trans-Farnesyl diphosphate <=> Heme O + Diphosphate (R07411, EC 2.5.1.141). Catalysed by heme o synthase: cyoE (D1818_11440).
- Heme O => Heme A. Heme O + H2O + 2 Acceptor <=> Heme A + 2 Reduced acceptor (R07412, EC 1.17.99.9). Catalysed by heme a synthase: D1818_07800.
- Cob(I)alamin => Cobamide coenzyme. ATP + Cob(I)alamin <=> Triphosphate + Cobamide coenzyme (R01492, EC 2.5.1.17). Catalysed by cob(I)alamin adenosyltransferase: D1818_17285, D1818_21605.
- L-Threonine O-3-phosphate => D-1-Aminopropan-2-ol O-phosphate. L-Threonine O-3-phosphate <=> D-1-Aminopropan-2-ol O-phosphate + CO2 (R06530, EC 4.1.1.81). Catalysed by threonine-phosphate decarboxylase: D1818_17205.
- Cobinamide => Adenosyl cobinamide. ATP + Cobinamide <=> Triphosphate + Adenosyl cobinamide (R07268, EC 2.5.1.17). Catalysed by cob(I)alamin adenosyltransferase: D1818_17285, D1818_21605.

Modules complete in this genome:
- Heme biosynthesis, plants and bacteria, glutamate => heme (M00121)
- Cobalamin biosynthesis, cobyrinate a,c-diamide => cobalamin (M00122)
